# Glycerolipid metabolism - Perognathus longimembris pacificus (Pacific pocket mouse)
KEGG pathway plop00561
Organism: Perognathus longimembris pacificus (Pacific pocket mouse) (Eukaryotes > Animals > Mammals > Rodents)
Genes are placed on KEGG's reference pathway by orthology. The organism may not use every step.
Class: Metabolism > Lipid metabolism

Triacylglycerol biosynthesis (module M00089, complete in this genome):
1) sn-Glycerol 3-phosphate => 1-Acyl-sn-glycerol 3-phosphate. sn-Glycerol 3-phosphate + Acyl-CoA <=> 1-Acyl-sn-glycerol 3-phosphate + CoA (R00851, EC 2.3.1.15). Catalysed by glycerol-3-phosphate O-acyltransferase 1/2: Gpam (125346059), Gpat2 (125356072); glycerol-3-phosphate O-acyltransferase 3/4: Gpat4 (125339263), 125352404, Gpat3 (125364427).
2) 1-Acyl-sn-glycerol 3-phosphate => Phosphatidate. Phosphatidate + CoA <=> 1-Acyl-sn-glycerol 3-phosphate + Acyl-CoA (R02241, EC 2.3.1.51). Catalysed by lysophosphatidate acyltransferase: Agpat2 (125351130), Agpat1 (125352741); lysocardiolipin and lysophospholipid acyltransferase: Lclat1 (125356594); lysophospholipid acyltransferase 1/2: 125341194, Mboat1 (125352981), Mboat2 (125356752); lysophosphatidic acid acyltransferase / lysophosphatidylinositol acyltransferase: Agpat4 (125357472); lysophosphatidiate acyltransferase: Agpat5 (125339341).
3) Phosphatidate => 1,2-Diacyl-sn-glycerol. Phosphatidate + H2O <=> 1,2-Diacyl-sn-glycerol + Orthophosphate (R02239, EC 3.1.3.4). Catalysed by phospholipid phosphatase: Plpp2 (125348549), Plpp3 (125355210), Plpp1 (125367813); phosphatidate phosphatase LPIN: Lpin3 (125353675), Lpin1 (125356727), Lpin2 (125364208); diacylglycerol diphosphate phosphatase / phosphatidate phosphatase: Plpp5 (125339242), Plpp4 (125342596).
4) 1,2-Diacyl-sn-glycerol => Triacylglycerol. Triacylglycerol + CoA <=> 1,2-Diacyl-sn-glycerol + Acyl-CoA (R02251, EC 2.3.1.20). Catalysed by diacylglycerol O-acyltransferase 1: Dgat1 (125360916); diacylglycerol O-acyltransferase 2: Dgat2 (125361512).

Acylglycerol degradation (module M00098, complete in this genome):
1) Triacylglycerol => 1,2-Diacyl-sn-glycerol. Triacylglycerol + H2O <=> 1,2-Diacyl-sn-glycerol + Fatty acid (R02250, EC 3.1.1.3). Catalysed by bile salt-stimulated lipase: Cel (125350793); patatin-like phospholipase domain-containing protein 3: Pnpla3 (125357330); pancreatic lipase-related protein 1: 125346017; pancreatic lipase-related protein 2: 125342640; gastric triacylglycerol lipase: Lipf (125343083); patatin-like phospholipase domain-containing protein 2: Pnpla2 (125361806); hepatic triacylglycerol lipase: Lipc (125340429); endothelial lipase: Lipg (125363962).
2) 1,2-Diacyl-sn-glycerol => 1-Acylglycerol. 1,2-Diacyl-sn-glycerol + H2O <=> 1-Acylglycerol + Fatty acid (R02687, EC 3.1.1.3). Catalysed by bile salt-stimulated lipase: Cel; patatin-like phospholipase domain-containing protein 3: Pnpla3; pancreatic lipase-related protein 1: 125346017; pancreatic lipase-related protein 2: 125342640; gastric triacylglycerol lipase: Lipf; patatin-like phospholipase domain-containing protein 2: Pnpla2; hepatic triacylglycerol lipase: Lipc; endothelial lipase: Lipg.
3) 1-Acylglycerol => Glycerol. 1-Acylglycerol + H2O <=> Glycerol + Fatty acid (R01351, EC 3.1.1.23). Catalysed by acylglycerol lipase: Mgll (125358865); abhydrolase domain-containing protein 16A: Abhd16a (125352775).

Further reactions:
- Glycerol => sn-Glycerol 3-phosphate. ATP + Glycerol <=> ADP + sn-Glycerol 3-phosphate (R00847, EC 2.7.1.30). Catalysed by glycerol kinase: Gk (125343730), 125351159, Gk2 (125364766), 125366071.
- 1-Acylglycerol => 1-Acyl-sn-glycerol 3-phosphate. ATP + 1-Acylglycerol <=> ADP + 1-Acyl-sn-glycerol 3-phosphate (R02757, EC 2.7.1.94). Catalysed by acylglycerol kinase: Agk (125347231).
- 1-Acylglycerol => 1,2-Diacyl-sn-glycerol. Acyl-CoA + 1-Acylglycerol <=> CoA + 1,2-Diacyl-sn-glycerol (R03755, EC 2.3.1.22). Catalysed by 2-acylglycerol O-acyltransferase 2: Mogat2 (125361513); DGAT1/2-independent enzyme synthesizing storage lipids: Tmem68 (125360415).
- 1,2-Diacyl-sn-glycerol => Phosphatidate. ATP + 1,2-Diacyl-sn-glycerol <=> ADP + Phosphatidate (R02240, EC 2.7.1.107). Catalysed by diacylglycerol kinase (ATP): Dgkk (125343116), Dgkb (125345807), Dgki (125347186), Dgkh (125348240), Dgkd (125350165), Dgkg (125351905), Dgkz (125361212), Dgka (125363153), Dgkq (125364474), Dgke (125365798).
- Digalactosyl-diacylglycerol => 1,2-Diacyl-3-beta-D-galactosyl-sn-glycerol. Digalactosyl-diacylglycerol + H2O <=> 1,2-Diacyl-3-beta-D-galactosyl-sn-glycerol + D-Galactose (R04470, EC 3.2.1.22). Catalysed by alpha-galactosidase: Gla (125343994).
- Triacylglycerol => Fatty acid + 1,2-Diacyl-sn-glycerol. Glycerol + Fatty acid <=> Triacylglycerol (R01350, EC 3.1.1.34). Catalysed by lipoprotein lipase: Lpl (125339735).
- 1-Acylglycerol => 1,2-Diacyl-sn-glycerol. 2,3-Dehydroacyl-CoA + 1-Acylglycerol <=> CoA + 1,2-Diacyl-sn-glycerol (R03756, EC 2.3.1.22). Catalysed by 2-acylglycerol O-acyltransferase 2: Mogat2; DGAT1/2-independent enzyme synthesizing storage lipids: Tmem68.
- Glycerone => Glycerone phosphate. ATP + Glycerone <=> ADP + Glycerone phosphate (R01011, EC 2.7.1.29). Catalysed by triose/dihydroxyacetone kinase / FAD-AMP lyase (cyclizing): Tkfc (125362346).
- Glycerol <=> D-Glyceraldehyde. Glycerol + NAD+ <=> D-Glyceraldehyde + NADH + H+ (R01036, EC 1.1.1.21). Catalysed by aldehyde reductase: 125345657, 125347166, Akr1b10 (125347167).
- D-Glyceraldehyde <=> D-Glycerate. D-Glyceraldehyde + NAD+ + H2O <=> D-Glycerate + NADH + H+ (R01752, EC 1.2.1.3). Catalysed by aldehyde dehydrogenase (NAD+): Aldh16a1 (125339046), Aldh2 (125349114), Aldh1b1 (125356095), Aldh3a2 (125366155); aldehyde dehydrogenase family 9 member A1: Aldh9a1 (125360268); aldehyde dehydrogenase family 7 member A1: Aldh7a1 (125359006).
- D-Glycerate => 2-Phospho-D-glycerate. D-Glycerate + ATP <=> 2-Phospho-D-glycerate + ADP (R08572, EC 2.7.1.165). Catalysed by glycerate 2-kinase: Glyctk (125342484).
- Glycerol <=> D-Glyceraldehyde. Glycerol + NADP+ <=> D-Glyceraldehyde + NADPH + H+ (R01041, EC 1.1.1.2, 1.1.1.21). Catalysed by alcohol dehydrogenase (NADP+): Akr1a1 (125355081); aldehyde reductase: 125345657, 125347166, Akr1b10.

Modules complete in this genome:
- Acylglycerol degradation (M00098)
- Triacylglycerol biosynthesis (M00089)
